Propanoate degradation in Mycolicibacterium agri

Class: Organic acid metabolism. Proteins placed by automatic annotation (unreviewed entries).

Member: aconitate hydratase (EC 4.2.1.3); 2-methylisocitrate dehydratase (EC 4.2.1.99). Genes: acnA (CQY20_18000, A0A2A7MYB2)
  citrate = D-threo-isocitrate [RHEA:10336]
  (2S,3R)-3-hydroxybutane-1,2,3-tricarboxylate = 2-methyl-cis-aconitate + H2O [RHEA:17941]
Member: methylisocitrate lyase (EC 4.1.3.30). Genes: prpB (CQY20_01215, A0A2A7NFR1)
  (2S,3R)-3-hydroxybutane-1,2,3-tricarboxylate = pyruvate + succinate [RHEA:16809]
Member: 2-methylisocitrate dehydratase (EC 4.2.1.99). Genes: leuC (CQY20_03655, A0A2A7NCY8)
  (2S,3R)-3-hydroxybutane-1,2,3-tricarboxylate = 2-methyl-cis-aconitate + H2O [RHEA:17941]
